MapMan bin: Protein biosynthesis > organelle machinery > mitochondrial ribosome > large ribosomal subunit proteome > component mtRPL21
Species: Quercus lobata
Database: MapMan bin assignment (PLAZA 5.0)
Identifier: 17.7.1.1.20
Parent bin: Protein biosynthesis > organelle machinery > mitochondrial ribosome > large ribosomal subunit proteome

Genes assigned to this bin (1):
- LOC115977569 (50S ribosomal protein L21, mitochondrial-like)
